Oxidative phosphorylation in Qipengyuania flava

Class: Energy metabolism. Proteins placed by automatic annotation (unreviewed entries).

Member: cytochrome-c oxidase (EC 7.1.1.9). Genes: EKJ_12640 (A0A222EX18), EKJ_14180 (A0A3T1CHW7)
  4 Fe(II)-[cytochrome c] + O2 + 8 H(+)(in) = 4 Fe(III)-[cytochrome c] + 2 H2O + 4 H(+)(out) [RHEA:11436]
Other members. Genes: fixP (EKJ_14210, A0A3T1CHU2)
